Organism: Amborella trichopoda
Source: MapMan bin assignment (PLAZA 5.0)

Genes assigned to this bin (133):
ATR0006G019 ATR0006G038 ATR0006G054 ATR0049G046 ATR0049G054 ATR0049G061 ATR0049G068 ATR0049G083 ATR0051G001 ATR0059G016 ATR0064G104 ATR0069G011 ATR0069G050 ATR0090G042 ATR0124G019 ATR0124G044 ATR0130G003 ATR0171G003 ATR0171G024 ATR0177G009 ATR0184G031 ATR0208G019 ATR0301G001 ATR0320G034 ATR0320G036
ATR0322G003 ATR0322G013 ATR0322G024 ATR0322G027 ATR0322G039 ATR0322G056 ATR0379G001 ATR0559G111 ATR0559G226 ATR0559G354 ATR0561G123 ATR0561G234 ATR0580G017 ATR0580G031 ATR0580G051 ATR0580G095 ATR0580G099 ATR0580G264 ATR0580G282 ATR0580G365 ATR0580G374 ATR0580G438 ATR0582G062 ATR0582G067 ATR0582G243
ATR0598G015 ATR0605G022 ATR0605G050 ATR0605G145 ATR0605G167 ATR0605G221 ATR0605G252 ATR0605G348 ATR0605G349 ATR0618G300 ATR0618G314 ATR0626G135 ATR0626G266 ATR0629G001 ATR0661G152 ATR0665G121 ATR0680G052 ATR0680G133 ATR0680G222 ATR0681G107 ATR0681G147 ATR0681G180 ATR0681G365 ATR0686G082 ATR0686G099
ATR0686G148 ATR0693G120 ATR0693G359 ATR0693G423 ATR0693G426 ATR0697G005 ATR0697G010 ATR0697G011 ATR0697G245 ATR0705G040 ATR0706G080 ATR0706G187 ATR0721G021 ATR0721G022 ATR0721G057 ATR0721G111 ATR0721G132 ATR0723G074 ATR0724G033 ATR0724G063 ATR0730G062 ATR0733G020 ATR0733G209 ATR0733G250 ATR0743G082
ATR0743G238 ATR0751G198 ATR0752G093 ATR0757G112 ATR0757G132 ATR0763G269 ATR0776G002 ATR0796G141 ATR0796G200 ATR0796G277 ATR0796G293 ATR0804G006 ATR0807G050 ATR0807G131 ATR0807G190 ATR0829G165 ATR0842G001 ATR0860G001 ATR0886G001 ATR0909G001 ATR0987G011 ATR1088G028 ATR1091G067 ATR1091G098 ATR1096G010
ATR1096G025 ATR1096G028 ATR1096G059 ATR1096G104 ATR1096G112 ATR1101G046 ATR1120G091 ATR1156G068

MapMan bin: Enzyme classification > EC_3 hydrolases > EC_3.2 glycosylase
Identifier: 50.3.2
Parent bin: Enzyme classification > EC_3 hydrolases
